Organism: Streptomonospora alba. Proteins placed by automatic annotation (unreviewed entries).

Sub-pathway: 5-phospho-alpha-D-ribose 1-diphosphate from D-ribose 5-phosphate (route I)
Step 1 of 1: ribose-phosphate diphosphokinase (EC 2.7.6.1). Genes: prs (LP52_00095, A0A0C2JH01)
  D-ribose 5-phosphate + ATP = 5-phospho-alpha-D-ribose 1-diphosphate + AMP + H(+) [RHEA:15609]

Pathway: 5-phospho-alpha-D-ribose 1-diphosphate biosynthesis (metabolic intermediate biosynthesis) in Streptomonospora alba.
